# Cysteine and methionine metabolism - Segatella hominis
KEGG pathway shoi00270
Organism: Segatella hominis (Prokaryotes > Bacteria > Bacteroidota > Segatella)
The steps and any description are KEGG's general ones. This genome's genes are matched to them by orthology.
Class: Metabolism > Amino acid metabolism

Cysteine and methionine are sulfur-containing amino acids. Cysteine is synthesized from serine through different pathways in different organism groups. In bacteria and plants, cysteine is converted from serine (via acetylserine) by transfer of hydrogen sulfide. In animals, methionine-derived homocysteine is used as sulfur source and its condensation product with serine (cystathionine) is converted to cysteine. Cysteine is metabolized to pyruvate in multiple routes. Methionine is an essential amino acid, which animals cannot synthesize. In bacteria and plants, methionine is synthesized from aspartate. S-Adenosylmethionine (SAM), synthesized from methionine and ATP, is a methyl group donor in many important transfer reactions including DNA methylation for regulation of gene expression. SAM may also be used to regenerate methionine in the methionine salvage pathway.

Cysteine biosynthesis, serine => cysteine (module M00021, complete in this genome)
1. L-Serine <=> O-Acetyl-L-serine. L-Serine + Acetyl-CoA <=> O-Acetyl-L-serine + CoA (R00586, EC 2.3.1.30). Catalysed by serine O-acetyltransferase: epsC (KUA50_001090).
2. O-Acetyl-L-serine + Hydrogen sulfide => L-Cysteine. O-Acetyl-L-serine + Hydrogen sulfide <=> L-Cysteine + Acetate (R00897, EC 2.5.1.47). Catalysed by cysteine synthase: cysK (KUA50_009070).

Methionine biosynthesis, aspartate => homoserine => methionine (module M00017, partly present)
1. L-Aspartate => 4-Phospho-L-aspartate. ATP + L-Aspartate <=> ADP + 4-Phospho-L-aspartate (R00480, EC 2.7.2.4). Catalysed by aspartate kinase: KUA50_005810; bifunctional aspartokinase / homoserine dehydrogenase 1: thrA (KUA50_005730).
2. 4-Phospho-L-aspartate => L-Aspartate 4-semialdehyde. L-Aspartate 4-semialdehyde + Orthophosphate + NADP+ <=> 4-Phospho-L-aspartate + NADPH + H+ (R02291, EC 1.2.1.11). Catalysed by aspartate-semialdehyde dehydrogenase: KUA50_008755.
3. L-Aspartate 4-semialdehyde <=> L-Homoserine. L-Homoserine + NAD+ <=> L-Aspartate 4-semialdehyde + NADH + H+ (R01773, EC 1.1.1.3). Catalysed by bifunctional aspartokinase / homoserine dehydrogenase 1: thrA. Alternatively: L-Homoserine + NADP+ <=> L-Aspartate 4-semialdehyde + NADPH + H+ (R01775, EC 1.1.1.3). Catalysed by bifunctional aspartokinase / homoserine dehydrogenase 1: thrA.
4. L-Homoserine <=> O-Succinyl-L-homoserine. Succinyl-CoA + L-Homoserine <=> CoA + O-Succinyl-L-homoserine (R01777, EC 2.3.1.46). Catalysed by homoserine O-succinyltransferase/O-acetyltransferase: metA (KUA50_003905).
5. O-Succinyl-L-homoserine => L-Cystathionine. Reaction R03260. No gene is listed for this step.
6. From the product of step 3: L-Homoserine => O-Phospho-L-homoserine. Reaction R01771. No gene is listed for this step.
7. O-Phospho-L-homoserine => L-Cystathionine. Reaction R13363. No gene is listed for this step.
8. L-Cystathionine => L-Homocysteine. L-Cystathionine + H2O <=> L-Homocysteine + Ammonia + Pyruvate (R01286, EC 4.4.1.13). Catalysed by cysteine-S-conjugate beta-lyase: KUA50_005690, KUA50_014220.
9. L-Homocysteine => L-Methionine. 5-Methyltetrahydrofolate + L-Homocysteine <=> Tetrahydrofolate + L-Methionine (R00946, EC 2.1.1.13). Catalysed by 5-methyltetrahydrofolate--homocysteine methyltransferase: metH (KUA50_005260).

Cysteine biosynthesis, methionine => cysteine (module M00609, partly present)
1. L-Methionine => S-Adenosyl-L-methionine. Orthophosphate + Diphosphate + S-Adenosyl-L-methionine <=> ATP + L-Methionine + H2O (R00177, EC 2.5.1.6). Catalysed by S-adenosylmethionine synthetase: metK (KUA50_011210).
2. S-Adenosyl-L-methionine => S-Adenosyl-L-homocysteine. Reaction R10404. No gene is listed for this step.
3. S-Adenosyl-L-homocysteine => S-Ribosyl-L-homocysteine. S-Adenosyl-L-homocysteine + H2O <=> S-Ribosyl-L-homocysteine + Adenine (R00194, EC 3.2.2.9). Catalysed by adenosylhomocysteine nucleosidase: KUA50_015365.
4. S-Ribosyl-L-homocysteine => L-Homocysteine. S-Ribosyl-L-homocysteine <=> (S)-4,5-Dihydroxypentane-2,3-dione + L-Homocysteine (R01291, EC 4.4.1.21). Catalysed by S-ribosylhomocysteine lyase: KUA50_015360.
5. L-Homocysteine => L-Cystathionine. Reaction R10305. No gene is listed for this step.
6. L-Cystathionine <=> L-Cysteine. Reaction R01001. No gene is listed for this step.

Further reactions
- 5'-Methylthioadenosine => 5-Methylthio-D-ribose. 5'-Methylthioadenosine + H2O <=> Adenine + 5-Methylthio-D-ribose (R01401, EC 3.2.2.9). Catalysed by adenosylhomocysteine nucleosidase: KUA50_015365.
- 5'-Methylthioadenosine => S-Methyl-5-thio-D-ribose 1-phosphate. 5'-Methylthioadenosine + Orthophosphate <=> Adenine + S-Methyl-5-thio-D-ribose 1-phosphate (R01402, EC 2.4.2.28). Catalysed by purine-nucleoside/S-methyl-5'-thioadenosine phosphorylase / adenosine deaminase: pgeF (KUA50_014640).
- S-Adenosyl-L-methionine => S-Adenosyl-L-homocysteine. S-Adenosyl-L-methionine + DNA cytosine <=> S-Adenosyl-L-homocysteine + 5-Methylcytosine in DNA (R04858, EC 2.1.1.37). Catalysed by DNA (cytosine-5)-methyltransferase 1: dcm (KUA50_005910), KUA50_007035, KUA50_007040, dcm (KUA50_009225).
- Methanethiol => L-Methionine. O-Acetyl-L-homoserine + Methanethiol <=> L-Methionine + Acetate (R00651, EC 2.5.1.49). Catalysed by O-acetylhomoserine (thiol)-lyase: KUA50_003225, KUA50_005695, KUA50_009065.
- L-Homoserine => O-Acetyl-L-homoserine. Acetyl-CoA + L-Homoserine <=> CoA + O-Acetyl-L-homoserine (R01776, EC 2.3.1.31). Catalysed by homoserine O-succinyltransferase/O-acetyltransferase: metA.
- O-Acetyl-L-homoserine => L-Homocysteine. O-Acetyl-L-homoserine + Hydrogen sulfide <=> L-Homocysteine + Acetate (R01287, EC 2.5.1.49). Catalysed by O-acetylhomoserine (thiol)-lyase: KUA50_003225, KUA50_005695, KUA50_009065.
- O-Acetyl-L-homoserine => L-Homocysteine. O-Acetyl-L-homoserine + Thiosulfate + Thioredoxin + H+ <=> L-Homocysteine + Sulfite + Thioredoxin disulfide + Acetate (R02026). Catalysed by O-acetylhomoserine (thiol)-lyase: KUA50_003225, KUA50_005695, KUA50_009065.
- 2-Oxobutanoate <=> (S)-2-Aminobutanoate. (S)-2-Aminobutanoate + 2-Oxoglutarate <=> 2-Oxobutanoate + L-Glutamate (R10991, EC 2.6.1.42). Catalysed by branched-chain amino acid aminotransferase: KUA50_000675.
- L-Cysteine <=> Pyruvate. L-Cysteine + H2O <=> Hydrogen sulfide + Pyruvate + Ammonia (R00782, EC 4.4.1.13). Catalysed by cysteine-S-conjugate beta-lyase: KUA50_005690, KUA50_014220.
- 3-Sulfino-L-alanine => 3-Sulfinylpyruvate. 3-Sulfino-L-alanine + 2-Oxoglutarate <=> 3-Sulfinylpyruvate + L-Glutamate (R02619, EC 2.6.1.1). Catalysed by aspartate aminotransferase: KUA50_006755, KUA50_014860.
- L-Cysteine <=> Mercaptopyruvate. L-Cysteine + 2-Oxoglutarate <=> Mercaptopyruvate + Glutamate (R00896, EC 2.6.1.1). Catalysed by aspartate aminotransferase: KUA50_006755, KUA50_014860.
- L-Cysteate <=> 3-Sulfopyruvate. L-Cysteate + 2-Oxoglutarate <=> 3-Sulfopyruvate + L-Glutamate (R02433, EC 2.6.1.1). Catalysed by aspartate aminotransferase: KUA50_006755, KUA50_014860.
- L-Cystine => Thiocysteine. L-Cystine + H2O <=> Pyruvate + Ammonia + Thiocysteine (R02408, EC 4.4.1.13). Catalysed by cysteine-S-conjugate beta-lyase: KUA50_005690, KUA50_014220.
- L-Serine => Dehydroalanine. L-Serine <=> Dehydroalanine + H2O (R00590, EC 4.3.1.17). Catalysed by L-serine dehydratase: KUA50_006435.
- O-Phospho-L-serine <=> 3-Phosphonooxypyruvate. O-Phospho-L-serine + 2-Oxoglutarate <=> 3-Phosphonooxypyruvate + L-Glutamate (R04173, EC 2.6.1.52). Catalysed by phosphoserine aminotransferase: serC (KUA50_004065).
- 3-Phosphonooxypyruvate <=> 3-Phospho-D-glycerate. 3-Phospho-D-glycerate + NAD+ <=> 3-Phosphonooxypyruvate + NADH + H+ (R01513, EC 1.1.1.95). Catalysed by D-3-phosphoglycerate dehydrogenase / 2-oxoglutarate reductase: KUA50_004070.
- O-Phospho-L-serine => L-Cysteine. O-Phospho-L-serine + Hydrogen sulfide <=> L-Cysteine + Orthophosphate (R07274, EC 2.5.1.47). Catalysed by cysteine synthase: cysK.
- L-Methionine S-oxide => L-Methionine. L-Methionine + Thioredoxin disulfide + H2O <=> L-Methionine S-oxide + Thioredoxin (R02025, EC 1.8.4.14). Catalysed by L-methionine (R)-S-oxide reductase: KUA50_002585.
- (2R)-3-Sulfolactate <=> 3-Sulfopyruvate. (2R)-3-Sulfolactate + NAD+ <=> 3-Sulfopyruvate + NADH + H+ (R07136, EC 1.1.1.37). Catalysed by malate dehydrogenase: KUA50_014230.

Compounds on the reference map, across all species
S-Adenosyl-L-methionine; S-Adenosyl-L-homocysteine; Pyruvate; L-Alanine; L-Aspartate; Glutathione; Sulfate; L-Serine; L-Methionine; Sulfite; L-Cysteine; 2-Oxobutanoate; L-Homocysteine; 5'-Methylthioadenosine; 3-Phospho-D-glycerate; L-Homoserine; Hydrogen sulfide; Methanethiol; L-Aspartate 4-semialdehyde; L-Cystine; L-Cysteate; 3-Sulfino-L-alanine; D-Cysteine; Mercaptopyruvate; O-Acetyl-L-serine; O-Phospho-L-serine; O-Acetyl-L-homoserine; O-Succinyl-L-homoserine; S-Adenosylmethioninamine; 4-Methylthio-2-oxobutanoic acid; 1-Aminocyclopropane-1-carboxylate; L-Homocystine; Thiocysteine; Dehydroalanine; L-Cystathionine; (S)-2-Aminobutanoate; L-Methionine S-oxide; 4-Phospho-L-aspartate; 5-Methylthio-D-ribose; N-Formylmethionine; 3-Phosphonooxypyruvate; S-Inosyl-L-homocysteine; S-Ribosyl-L-homocysteine; S-Methyl-5-thio-D-ribose 1-phosphate; S-Methyl-5-thio-D-ribulose 1-phosphate; Nicotianamine; Aminoacyl-L-methionine; S-Glutathionyl-L-cysteine; 3-Sulfinylpyruvate; 3-Sulfopyruvate; 3-Mercaptolactate; S-Sulfo-L-cysteine; Ethylene; 3-(Methylthio)propanoate; Sulfur dioxide; 1-Deoxy-D-xylulose 5-phosphate; HSO3-; (S)-3-Sulfolactate; (2R)-3-Sulfolactate; 1,2-Dihydroxy-5-(methylthio)pent-1-en-3-one; 2,3-Diketo-5-methylthiopentyl-1-phosphate; 2-Hydroxy-3-keto-5-methylthiopentenyl-1-phosphate; N-Acyl-L-homoserine lactone; 5'-S-Methyl-5'-thioinosine; gamma-L-Glutamyl-L-2-aminobutyrate; Ophthalmate; S-Methyl-1-thio-D-xylulose 5-phosphate

Modules complete in this genome
- Cysteine biosynthesis, serine => cysteine (M00021)

Related pathways
- Glycolysis / Gluconeogenesis; Alanine, aspartate and glutamate metabolism; Glycine, serine and threonine metabolism; Valine, leucine and isoleucine biosynthesis; Taurine and hypotaurine metabolism; Glutathione metabolism; Pyruvate metabolism; Propanoate metabolism; Pantothenate and CoA biosynthesis; Terpenoid backbone biosynthesis; Sulfur metabolism
